Organism: Bison bison bison. Proteins placed by automatic annotation (unreviewed entries).

Member: protein xylosyltransferase (EC 2.4.2.26). Genes: XYLT1 (A0A6P3H9D5), XYLT2 (A0A6P3HQJ0)
  L-seryl-[protein] + UDP-alpha-D-xylose = 3-O-(beta-D-xylosyl)-L-seryl-[protein] + UDP + H(+) [RHEA:50192]

Pathway: chondroitin sulfate biosynthesis (glycan metabolism) in Bison bison bison.
